A KEGG organism pathway
Organism: Podospora anserina (Eukaryotes > Fungi > Ascomycetes > Sordariomycetes)
The steps and any description are KEGG's general ones. This genome's genes are matched to them by orthology.

## Reactions
Succinate + Quinone => Fumarate + Hydroquinone. Quinone + Succinate <=> Hydroquinone + Fumarate (R02164, EC 1.3.5.1). Catalysed by succinate dehydrogenase (ubiquinone) flavoprotein subunit: PODANSg5625; succinate dehydrogenase (ubiquinone) iron-sulfur subunit: PODANSg5587; succinate dehydrogenase (ubiquinone) cytochrome b560 subunit: PODANSg8525; succinate dehydrogenase (ubiquinone) membrane anchor subunit: PODANSg09574.
Ubiquinone + NADH + H+ => Ubiquinol + NAD+. Ubiquinone + NADH + H+ + 4 H+ <=> Ubiquinol + NAD+ + 4 H+ (R11945, EC 7.1.1.2). Catalysed by NADH-ubiquinone oxidoreductase chain 1: nad1 (PoanfMp49); NADH-ubiquinone oxidoreductase chain 2: nad2 (PoanfMp04); NADH-ubiquinone oxidoreductase chain 3: nad3 (PoanfMp05); NADH-ubiquinone oxidoreductase chain 4: nad4 (PoanfMp46); NADH-ubiquinone oxidoreductase chain 4L: nad4L (PoanfMp34); NADH-ubiquinone oxidoreductase chain 5: nad5 (PoanfMp36); NADH-ubiquinone oxidoreductase chain 6: nad6 (PoanfMp08); NADH dehydrogenase (ubiquinone) Fe-S protein 1: PODANSg6311; NADH dehydrogenase (ubiquinone) Fe-S protein 2: PODANSg10140; NADH dehydrogenase (ubiquinone) Fe-S protein 3: PODANSg3146; NADH dehydrogenase (ubiquinone) Fe-S protein 7: PODANSg923; NADH dehydrogenase (ubiquinone) Fe-S protein 8: PODANSg2299; NADH dehydrogenase (ubiquinone) flavoprotein 1: PODANSg3066; NADH dehydrogenase (ubiquinone) flavoprotein 2: PODANSg7956.
Ubiquinone + Succinate <=> Ubiquinol + Fumarate (R13223, EC 1.3.5.1). Catalysed by succinate dehydrogenase (ubiquinone) flavoprotein subunit: PODANSg5625; succinate dehydrogenase (ubiquinone) iron-sulfur subunit: PODANSg5587.

## Other genes on the map
PODANSg3777: hypothetical protein [K03937]
PODANSg8718: hypothetical protein [K03938]
PODANSg5057: hypothetical protein [K03939]
PODANSg3919: hypothetical protein [K03946]
PODANSg6230: hypothetical protein [K03949]
PODANSg5213: hypothetical protein [K03950]
PODANSg3577: hypothetical protein [K03952]
PODANSg9282: hypothetical protein [K03953]
PODANSg2298: hypothetical protein [K03955]
PODANSg2183: hypothetical protein [K11353]
PODANSg5161: hypothetical protein [K03959]
PODANSg219: hypothetical protein [K03963]
PODANSg1843: hypothetical protein [K03964]
PODANSg9219: hypothetical protein [K03965]
PODANSg3780: hypothetical protein [K03885; EC 1.6.5.9]
PODANSg4929: hypothetical protein [K03885; EC 1.6.5.9]
PODANSg7536: hypothetical protein [K00411; EC 7.1.1.8]
cob (PoanfMp13): apocytochrome b [K00412]
PODANSg5961: hypothetical protein [K00413]
PODANSg7008: hypothetical protein [K00415]
PODANSg3039: hypothetical protein [K00416]
PODANSg9161: hypothetical protein [K00417]
PODANSg9139: hypothetical protein [K00418]
PODANSg09461: hypothetical protein [K00419]
PODANSg2746: hypothetical protein [K02257; EC 2.5.1.141]
cox3 (PoanfMp07): cytochrome c oxidase subunit 3 [K02262]
cox1 (PoanfMp17): cytochrome c oxidase subunit 1 [K02256; EC 7.1.1.9]
cox2 (PoanfMp43): cytochrome c oxidase subunit 2 [K02261]
PODANSg7082: hypothetical protein [K02263]
PODANSg9012: hypothetical protein [K02264]
PODANSg2525: hypothetical protein [K02265]
PODANSg025: hypothetical protein [K02266]
PODANSg6742: hypothetical protein [K02267]
PODANSg685: hypothetical protein [K02269]
PODANSg9093: hypothetical protein [K02269]
PODANSg6450: hypothetical protein [K02272]
PODANSg6524: hypothetical protein [K02258]
PODANSg2901: hypothetical protein [K02259; EC 1.17.99.9]
PODANSg10136: hypothetical protein [K02260]
PODANSg6701: hypothetical protein [K08738]
PODANSg10115: hypothetical protein [K02132]
PODANSg7094: hypothetical protein [K02133; EC 7.1.2.2]
PODANSg5641: hypothetical protein [K02136]
PODANSg4838: hypothetical protein [K02134]
PODANSg7007: hypothetical protein [K02135]
PODANSg6650: hypothetical protein [K02137]
atp6 (PoanfMp10): ATP synthase F0 subunit 6 [K02126]
PODANSg4247: hypothetical protein [K02127]
PODANSg1754: hypothetical protein [K02128]
PODANSg2588: hypothetical protein [K02128]
PODANSg3902: hypothetical protein [K02138]
PODANSg09625: hypothetical protein [K01549]
PODANSg3776: hypothetical protein [K02139]
PODANSg09491: hypothetical protein [K02140]
PODANSg5604: hypothetical protein [K02141]
PODANS72p290: hypothetical protein [K02142]
PODANSg7474: hypothetical protein [K02143]
atp8 (PoanfMp48): ATP synthase F0 subunit 8 [K02125]
PODANSg8425: hypothetical protein [K02145; EC 7.1.2.2]
PODANSg6594: hypothetical protein [K02147]
PODANSg5984: hypothetical protein [K02148]
PODANSg7319: hypothetical protein [K02149]
PODANSg4421: hypothetical protein [K02150]
PODANSg6204: hypothetical protein [K02151]
PODANSg802: hypothetical protein [K02152]
PODANSg2076: hypothetical protein [K02144]
PODANSg6951: hypothetical protein [K02154]
PODANSg4201: hypothetical protein [K02155]
PODANSg5227: hypothetical protein [K02155]
PODANSg8083: hypothetical protein [K02155]
PODANSg7355: hypothetical protein [K03661]
PODANSg7029: hypothetical protein [K02146]
PODANSg6521: hypothetical protein [K01535; EC 7.1.2.1]
PODANSg542: hypothetical protein [K01507; EC 3.6.1.1]
PODANSg10054: hypothetical protein [K01507; EC 3.6.1.1]

This pathway is Oxidative phosphorylation - Podospora anserina.
KEGG pathway pan00190
Class: Metabolism > Energy metabolism

## Modules complete in this genome
NADH:ubiquinone oxidoreductase, mitochondria (M00142)
NADH dehydrogenase (ubiquinone) Fe-S protein/flavoprotein complex, mitochondria (M00143)
Succinate dehydrogenase (ubiquinone) (M00148)
Cytochrome bc1 complex respiratory unit (M00151)
F-type ATPase, eukaryotes (M00158)
